Pathway: Monobactam biosynthesis - Staphylococcus muscae
KEGG pathway smus00261
Organism: Staphylococcus muscae (Prokaryotes > Bacteria > Bacilli > Staphylococcus)
Genes are placed on KEGG's reference pathway by orthology. The organism may not use every step.
Only part of this genome's gene assignments is listed here.
Class: Metabolism > Biosynthesis of other secondary metabolites

[Reactions]
- L-Aspartate => 4-Phospho-L-aspartate. ATP + L-Aspartate <=> ADP + 4-Phospho-L-aspartate (R00480, EC 2.7.2.4). Catalysed by aspartate kinase: C7J88_03165.
- Pyruvate + L-Aspartate 4-semialdehyde => (2S,4S)-4-Hydroxy-2,3,4,5-tetrahydrodipicolinate. L-Aspartate 4-semialdehyde + Pyruvate <=> (2S,4S)-4-Hydroxy-2,3,4,5-tetrahydrodipicolinate + H2O (R10147, EC 4.3.3.7). Catalysed by 4-hydroxy-tetrahydrodipicolinate synthase: C7J88_02935.
- (2S,4S)-4-Hydroxy-2,3,4,5-tetrahydrodipicolinate => 2,3,4,5-Tetrahydrodipicolinate. 2,3,4,5-Tetrahydrodipicolinate + NAD+ + H2O <=> (2S,4S)-4-Hydroxy-2,3,4,5-tetrahydrodipicolinate + NADH + H+ (R04198, EC 1.17.1.8). Catalysed by 4-hydroxy-tetrahydrodipicolinate reductase: C7J88_02930.
- (2S,4S)-4-Hydroxy-2,3,4,5-tetrahydrodipicolinate => 2,3,4,5-Tetrahydrodipicolinate. 2,3,4,5-Tetrahydrodipicolinate + NADP+ + H2O <=> (2S,4S)-4-Hydroxy-2,3,4,5-tetrahydrodipicolinate + NADPH + H+ (R04199, EC 1.17.1.8). Catalysed by 4-hydroxy-tetrahydrodipicolinate reductase: C7J88_02930.

[Other genes on the map]
- C7J88_02940: aspartate-semialdehyde dehydrogenase [K00133; EC 1.2.1.11]
